Glycolysis / Gluconeogenesis - Epinephelus fuscoguttatus (brown-marbled grouper)
KEGG pathway efo00010
Organism: Epinephelus fuscoguttatus (brown-marbled grouper) (Eukaryotes > Animals > Fishes > other Teleostei)
Projected from a reference pathway through KEGG orthologs, so not all of it need apply to this organism.
Class: Metabolism > Carbohydrate metabolism

Glycolysis is the process of converting glucose into pyruvate and generating small amounts of ATP (energy) and NADH (reducing power). It is a central pathway that produces important precursor metabolites: six-carbon compounds of glucose-6P and fructose-6P and three-carbon compounds of glycerone-P, glyceraldehyde-3P, glycerate-3P, phosphoenolpyruvate, and pyruvate. Acetyl-CoA, another important precursor metabolite, is produced by oxidative decarboxylation of pyruvate. When the enzyme genes of this pathway are examined in completely sequenced genomes, the reaction steps of three-carbon compounds from glycerone-P to pyruvate form a conserved core module, which is found in almost all organisms and which sometimes contains operon structures in bacterial genomes. Gluconeogenesis is a synthesis pathway of glucose from noncarbohydrate precursors. It is essentially a reversal of glycolysis with minor variations of alternative paths.

[Glycolysis (Embden-Meyerhof pathway), glucose => pyruvate (module M00001, complete in this genome)]
1. alpha-D-Glucose => alpha-D-Glucose 6-phosphate. ATP + alpha-D-Glucose <=> ADP + alpha-D-Glucose 6-phosphate (R01786, EC 2.7.1.1, 2.7.1.2). Catalysed by hexokinase: 125881853, 125881861, 125882877, hk2 (125889805), 125897900; glucokinase: gck (125890055). Alternatively: alpha-D-Glucose + ADP <=> alpha-D-Glucose 6-phosphate + AMP (R09085, EC 2.7.1.147). Catalysed by ADP-dependent glucokinase: adpgk (125886959), adpgk2 (125906293).
2. alpha-D-Glucose 6-phosphate <=> D-Fructose 6-phosphate (R13199, EC 5.3.1.9). Catalysed by glucose-6-phosphate isomerase: gpia (125887118), gpib (125899443).
3. D-Fructose 6-phosphate => D-Fructose 1,6-bisphosphate. ATP + D-Fructose 6-phosphate <=> ADP + D-Fructose 1,6-bisphosphate (R00756, EC 2.7.1.11). Catalysed by 6-phosphofructokinase 1: pfkpa (125881627), pfkma (125891917), pfkmb (125893003), pfkla (125899496), 125901663.
4. D-Fructose 1,6-bisphosphate <=> Glycerone phosphate + D-Glyceraldehyde 3-phosphate (R01068, EC 4.1.2.13). Catalysed by fructose-bisphosphate aldolase, class I: 125878849, aldoab (125880840), aldoca (125889450), aldob (125894545), aldocb (125898109).
5. Glycerone phosphate <=> D-Glyceraldehyde 3-phosphate. D-Glyceraldehyde 3-phosphate <=> Glycerone phosphate (R01015, EC 5.3.1.1). Catalysed by triosephosphate isomerase (TIM): tpi1b (125893163), tpi1a (125905189).
6. D-Glyceraldehyde 3-phosphate <=> 3-Phospho-D-glyceroyl phosphate. D-Glyceraldehyde 3-phosphate + Orthophosphate + NAD+ <=> 3-Phospho-D-glyceroyl phosphate + NADH + H+ (R01061, EC 1.2.1.12). Catalysed by glyceraldehyde 3-phosphate dehydrogenase (phosphorylating): gapdh (125893150), 125904733; glyceraldehyde-3-phosphate dehydrogenase (phosphorylating), spermatogenic: gapdhs (125893067).
7. 3-Phospho-D-glyceroyl phosphate <=> 3-Phospho-D-glycerate. ATP + 3-Phospho-D-glycerate <=> ADP + 3-Phospho-D-glyceroyl phosphate (R01512, EC 2.7.2.3). Catalysed by phosphoglycerate kinase: pgk1 (125898178).
8. 3-Phospho-D-glycerate <=> 2-Phospho-D-glycerate. 2-Phospho-D-glycerate <=> 3-Phospho-D-glycerate (R01518, EC 5.4.2.11). Catalysed by 2,3-bisphosphoglycerate-dependent phosphoglycerate mutase: pgam2 (125878594), pgam1b (125882791), 125903732; bisphosphoglycerate/phosphoglycerate mutase: bpgm (125887994).
9. 2-Phospho-D-glycerate <=> Phosphoenolpyruvate. 2-Phospho-D-glycerate <=> Phosphoenolpyruvate + H2O (R00658, EC 4.2.1.11). Catalysed by enolase 1/2/3: eno3 (125883762), eno1a (125891476), 125893137, eno1b (125894258), 125905081; enolase 4: eno4 (125903911).
10. Phosphoenolpyruvate => Pyruvate. ATP + Pyruvate <=> ADP + Phosphoenolpyruvate (R00200, EC 2.7.1.40). Catalysed by pyruvate kinase: pkmb (125887631), pklr (125893015), pkma (125899280).

[Gluconeogenesis, oxaloacetate => fructose-6P (module M00003, complete in this genome)]
1. Oxaloacetate => Phosphoenolpyruvate. GTP + Oxaloacetate <=> GDP + Phosphoenolpyruvate + CO2 (R00431, EC 4.1.1.32). Catalysed by phosphoenolpyruvate carboxykinase (GTP): pck2 (125882212), pck1 (125896920). Alternatively: ITP + Oxaloacetate <=> IDP + Phosphoenolpyruvate + CO2 (R00726, EC 4.1.1.32). Catalysed by phosphoenolpyruvate carboxykinase (GTP): pck2, pck1.
2. Phosphoenolpyruvate <=> 2-Phospho-D-glycerate. Reaction R00658 (eno3, eno1a, 125893137, eno1b, 125905081, eno4), as in step 9 of module M00001.
3. 2-Phospho-D-glycerate <=> 3-Phospho-D-glycerate. Reaction R01518 (pgam2, pgam1b, 125903732, bpgm), as in step 8 of module M00001.
4. 3-Phospho-D-glycerate <=> 3-Phospho-D-glyceroyl phosphate. Reaction R01512 (pgk1), as in step 7 of module M00001.
5. 3-Phospho-D-glyceroyl phosphate <=> D-Glyceraldehyde 3-phosphate. Reaction R01061 (gapdh, 125904733, gapdhs), as in step 6 of module M00001.
6. D-Glyceraldehyde 3-phosphate <=> Glycerone phosphate. Reaction R01015 (tpi1b, tpi1a), as in step 5 of module M00001.
7. Glycerone phosphate + D-Glyceraldehyde 3-phosphate <=> D-Fructose 1,6-bisphosphate. Reaction R01068 (125878849, aldoab, aldoca, aldob, aldocb), as in step 4 of module M00001.
8. D-Fructose 1,6-bisphosphate => D-Fructose 6-phosphate. D-Fructose 1,6-bisphosphate + H2O <=> D-Fructose 6-phosphate + Orthophosphate (R00762, EC 3.1.3.11). Catalysed by fructose-1,6-bisphosphatase I: 125890130, fbp2 (125890131), fbp1b (125905974).

[Pyruvate oxidation, pyruvate => acetyl-CoA (module M00307, complete in this genome)]
1. Pyruvate + Thiamin diphosphate => 2-(alpha-Hydroxyethyl)thiamine diphosphate. Pyruvate + Thiamin diphosphate <=> 2-(alpha-Hydroxyethyl)thiamine diphosphate + CO2 (R00014, EC 1.2.4.1). Catalysed by pyruvate dehydrogenase E1 component subunit alpha: pdha1b (125882239), 125888300, pdha1a (125898304); pyruvate dehydrogenase E1 component subunit beta: pdhb (125893158).
2. 2-(alpha-Hydroxyethyl)thiamine diphosphate + Enzyme N6-(lipoyl)lysine <=> [Dihydrolipoyllysine-residue acetyltransferase] S-acetyldihydrolipoyllysine + Thiamin diphosphate (R03270, EC 1.2.4.1). Catalysed by pyruvate dehydrogenase E1 component subunit alpha: pdha1b, 125888300, pdha1a; pyruvate dehydrogenase E1 component subunit beta: pdhb.
3. [Dihydrolipoyllysine-residue acetyltransferase] S-acetyldihydrolipoyllysine <=> Acetyl-CoA + Enzyme N6-(dihydrolipoyl)lysine. Acetyl-CoA + Enzyme N6-(dihydrolipoyl)lysine <=> CoA + [Dihydrolipoyllysine-residue acetyltransferase] S-acetyldihydrolipoyllysine (R02569, EC 2.3.1.12). Catalysed by pyruvate dehydrogenase E2 component (dihydrolipoyllysine-residue acetyltransferase): dlat (125898400).
Alternative to steps 1-3: Pyruvate => Acetyl-CoA. Pyruvate + CoA + NAD+ <=> Acetyl-CoA + CO2 + NADH + H+ (R00209, EC 1.2.1.104). Catalysed by pyruvate dehydrogenase E1 component subunit alpha: pdha1b, 125888300, pdha1a; pyruvate dehydrogenase E1 component subunit beta: pdhb; dihydrolipoyl dehydrogenase: dldh (125887801); pyruvate dehydrogenase E2 component (dihydrolipoyllysine-residue acetyltransferase): dlat.
4. Enzyme N6-(dihydrolipoyl)lysine <=> Enzyme N6-(lipoyl)lysine. Enzyme N6-(dihydrolipoyl)lysine + NAD+ <=> Enzyme N6-(lipoyl)lysine + NADH + H+ (R07618, EC 1.8.1.4). Catalysed by dihydrolipoyl dehydrogenase: dldh.

[Further reactions]
alpha-D-Glucose <=> beta-D-Glucose (R01602, EC 5.1.3.3). Catalysed by aldose 1-epimerase: galm (125903994).
beta-D-Glucose => beta-D-Glucose 6-phosphate. ATP + beta-D-Glucose <=> ADP + beta-D-Glucose 6-phosphate (R01600, EC 2.7.1.1, 2.7.1.2). Catalysed by hexokinase: 125881853, 125881861, 125882877, hk2, 125897900; glucokinase: gck.
beta-D-Glucose <=> beta-D-Glucose 6-phosphate. beta-D-Glucose + ADP <=> beta-D-Glucose 6-phosphate + AMP (R09086, EC 2.7.1.147). Catalysed by ADP-dependent glucokinase: adpgk, adpgk2.
alpha-D-Glucose 6-phosphate => alpha-D-Glucose. alpha-D-Glucose 6-phosphate + H2O <=> alpha-D-Glucose + Orthophosphate (R01788, EC 3.1.3.9). Catalysed by glucose-6-phosphatase: 125878857, g6pc3 (125880315), g6pc1a.2 (125881339), g6pc1a.1 (125881340), 125899216.
alpha-D-Glucose 6-phosphate <=> beta-D-Glucose 6-phosphate (R02739, EC 5.3.1.9). Catalysed by glucose-6-phosphate isomerase: gpia, gpib.
alpha-D-Glucose 6-phosphate <=> beta-D-Fructose 6-phosphate (R02740, EC 5.3.1.9). Catalysed by glucose-6-phosphate isomerase: gpia, gpib.
3-Phospho-D-glyceroyl phosphate <=> 2,3-Bisphospho-D-glycerate (R01662, EC 5.4.2.4). Catalysed by bisphosphoglycerate/phosphoglycerate mutase: bpgm.
2,3-Bisphospho-D-glycerate <=> 3-Phospho-D-glycerate. 2,3-Bisphospho-D-glycerate + Protein histidine <=> 3-Phospho-D-glycerate + Protein N(tau)-phospho-L-histidine (R01516, EC 5.4.2.11). Catalysed by bisphosphoglycerate/phosphoglycerate mutase: bpgm.
2,3-Bisphospho-D-glycerate => 2-Phospho-D-glycerate. 2,3-Bisphospho-D-glycerate + H2O <=> 2-Phospho-D-glycerate + Orthophosphate (R09532, EC 3.1.3.80). Catalysed by multiple inositol-polyphosphate phosphatase / 2,3-bisphosphoglycerate 3-phosphatase: 125880663, 125903274.
Acetate => Acetyl-CoA. ATP + Acetate + CoA <=> AMP + Diphosphate + Acetyl-CoA (R00235, EC 6.2.1.1). Catalysed by acetyl-CoA synthetase: acss2 (125891277), 125896701, acss2l (125901948), 125903262.
Acetaldehyde <=> Acetate. Acetaldehyde + NAD+ + H2O <=> Acetate + NADH + H+ (R00710, EC 1.2.1.3). Catalysed by aldehyde dehydrogenase (NAD+): aldh16a1 (125879281), 125889087, 125889089, 125892859, aldh3a2b (125898425); aldehyde dehydrogenase family 9 member A1: 125895315, 125895316, aldh9a1b (125902067); aldehyde dehydrogenase family 7 member A1: aldh7a1 (125895605).
Acetaldehyde <=> Acetate. Acetaldehyde + NADP+ + H2O <=> Acetate + NADPH + H+ (R00711, EC 1.2.1.5). Catalysed by aldehyde dehydrogenase (NAD(P)+): aldh3b1 (125878836), aldh3b4 (125889872).
(S)-Lactate <=> Pyruvate. (S)-Lactate + NAD+ <=> Pyruvate + NADH + H+ (R00703, EC 1.1.1.27). Catalysed by L-lactate dehydrogenase: ldhba (125882655), ldha (125886838), ldhbb (125887484).
Ethanol <=> Acetaldehyde. Ethanol + NADP+ <=> Acetaldehyde + NADPH + H+ (R00746, EC 1.1.1.2). Catalysed by alcohol dehydrogenase (NADP+): akr1a1a (125889753), akr1a1b (125895307).
Ethanol <=> Acetaldehyde. Ethanol + NAD+ <=> Acetaldehyde + NADH + H+ (R00754, EC 1.1.1.1). Catalysed by S-(hydroxymethyl)glutathione dehydrogenase / alcohol dehydrogenase: 125894038, 125894039, 125900401, 125900403, 125900406, 125900408.
D-Glucose 1-phosphate <=> alpha-D-Glucose 6-phosphate (R00959, EC 5.4.2.2). Catalysed by phosphoglucomutase: pgm1 (125895681), 125902658; phosphoglucomutase / phosphopentomutase: pgm2 (125886457).

[Compounds on the reference map, across all species]
Pyruvate; Acetyl-CoA; D-Glucose; Acetate; Oxaloacetate; Thiamin diphosphate; Phosphoenolpyruvate; Acetaldehyde; D-Fructose 6-phosphate; D-Glucose 1-phosphate; Glycerone phosphate; D-Glyceraldehyde 3-phosphate; (S)-Lactate; 3-Phospho-D-glycerate; beta-D-Glucose; 3-Phospho-D-glyceroyl phosphate; alpha-D-Glucose; D-Fructose 1,6-bisphosphate; Ethanol; 2-Phospho-D-glycerate; alpha-D-Glucose 6-phosphate; 2,3-Bisphospho-D-glycerate; beta-D-Glucose 6-phosphate; Salicin; 2-(alpha-Hydroxyethyl)thiamine diphosphate; Arbutin; Arbutin 6-phosphate; Salicin 6-phosphate; Enzyme N6-(lipoyl)lysine; Enzyme N6-(dihydrolipoyl)lysine; [Dihydrolipoyllysine-residue acetyltransferase] S-acetyldihydrolipoyllysine

[Modules complete in this genome]
Glycolysis, core module involving three-carbon compounds (M00002)
Gluconeogenesis, oxaloacetate => fructose-6P (M00003)
Glycolysis (Embden-Meyerhof pathway), glucose => pyruvate (M00001)
Pyruvate oxidation, pyruvate => acetyl-CoA (M00307)

[Related pathways]
Citrate cycle (TCA cycle); Pentose phosphate pathway; Starch and sucrose metabolism; Pyruvate metabolism; Propanoate metabolism
